Organism: Arabis alpina
Source: PlantRegMap
Method: promoter scan with the factor's binding motif, no further support

Genes with the motif in their promoter (1330):
AALP_AA1G003400, AALP_AA1G005300, AALP_AA1G009400, AALP_AA1G009500, AALP_AA1G011000, AALP_AA1G011100, AALP_AA1G015400, AALP_AA1G015500, AALP_AA1G015600, AALP_AA1G018000, AALP_AA1G022800, AALP_AA1G023300, AALP_AA1G027500, AALP_AA1G028000, AALP_AA1G028100, AALP_AA1G028300, AALP_AA1G029500, AALP_AA1G033800, AALP_AA1G036300, AALP_AA1G037500, AALP_AA1G040500, AALP_AA1G043800, AALP_AA1G044600, AALP_AA1G044700, AALP_AA1G047200,
AALP_AA1G051400, AALP_AA1G051900, AALP_AA1G055900, AALP_AA1G057400, AALP_AA1G063600, AALP_AA1G064300, AALP_AA1G065300, AALP_AA1G068300, AALP_AA1G068400, AALP_AA1G068500, AALP_AA1G068800, AALP_AA1G078800, AALP_AA1G098100, AALP_AA1G098200, AALP_AA1G100600, AALP_AA1G101900, AALP_AA1G111600, AALP_AA1G114400, AALP_AA1G114500, AALP_AA1G118200, AALP_AA1G119600, AALP_AA1G137000, AALP_AA1G137100, AALP_AA1G140300, AALP_AA1G142300,
AALP_AA1G143200, AALP_AA1G146100, AALP_AA1G146400, AALP_AA1G147400, AALP_AA1G152600, AALP_AA1G155500, AALP_AA1G157100, AALP_AA1G160500, AALP_AA1G170100, AALP_AA1G177700, AALP_AA1G183800, AALP_AA1G187800, AALP_AA1G189900, AALP_AA1G190900, AALP_AA1G191000, AALP_AA1G192100, AALP_AA1G194100, AALP_AA1G197800, AALP_AA1G198400, AALP_AA1G198500, AALP_AA1G202900, AALP_AA1G204700, AALP_AA1G204800, AALP_AA1G205500, AALP_AA1G206800,
AALP_AA1G207300, AALP_AA1G214500, AALP_AA1G218600, AALP_AA1G218700, AALP_AA1G221700, AALP_AA1G222200, AALP_AA1G223000, AALP_AA1G226000, AALP_AA1G230100, AALP_AA1G232100, AALP_AA1G232200, AALP_AA1G237100, AALP_AA1G249300, AALP_AA1G254800, AALP_AA1G256500, AALP_AA1G260800, AALP_AA1G265500, AALP_AA1G266300, AALP_AA1G267000, AALP_AA1G269800, AALP_AA1G270700, AALP_AA1G271200, AALP_AA1G275200, AALP_AA1G276000, AALP_AA1G280200,
AALP_AA1G282600, AALP_AA1G287200, AALP_AA1G289200, AALP_AA1G290200, AALP_AA1G292600, AALP_AA1G293400, AALP_AA1G295500, AALP_AA1G295600, AALP_AA1G310300, AALP_AA1G310800, AALP_AA1G312900, AALP_AA1G314100, AALP_AA1G314700, AALP_AA1G314900, AALP_AA1G318600, AALP_AA1G319600, AALP_AA1G320800, AALP_AA1G322700, AALP_AA1G324300, AALP_AA1G325200, AALP_AA1G326700, AALP_AA1G328200, AALP_AA1G328900, AALP_AA1G329200, AALP_AA1G329800,
AALP_AA1G336300, AALP_AA1G338500, AALP_AA1G340100, AALP_AA1G340300, AALP_AA1G342000, AALP_AA1G342100, AALP_AA1G344600, AALP_AA1G344700, AALP_AA1G346800, AALP_AA2G006300, AALP_AA2G010600, AALP_AA2G011100, AALP_AA2G014000, AALP_AA2G019200, AALP_AA2G020700, AALP_AA2G025400, AALP_AA2G029500, AALP_AA2G032000, AALP_AA2G033600, AALP_AA2G033700, AALP_AA2G035700, AALP_AA2G039500, AALP_AA2G040500, AALP_AA2G044300, AALP_AA2G045200,
AALP_AA2G047100, AALP_AA2G047600, AALP_AA2G047700, AALP_AA2G048500, AALP_AA2G049200, AALP_AA2G051600, AALP_AA2G052100, AALP_AA2G053400, AALP_AA2G059100, AALP_AA2G064400, AALP_AA2G071400, AALP_AA2G071700, AALP_AA2G071900, AALP_AA2G073700, AALP_AA2G074800, AALP_AA2G078500, AALP_AA2G081800, AALP_AA2G087600, AALP_AA2G090400, AALP_AA2G090900, AALP_AA2G091300, AALP_AA2G092400, AALP_AA2G092500, AALP_AA2G095200, AALP_AA2G097400,
AALP_AA2G101600, AALP_AA2G104700, AALP_AA2G105100, AALP_AA2G110200, AALP_AA2G110600, AALP_AA2G110700, AALP_AA2G113800, AALP_AA2G114700, AALP_AA2G115800, AALP_AA2G116500, AALP_AA2G120000, AALP_AA2G123300, AALP_AA2G124300, AALP_AA2G130100, AALP_AA2G130500, AALP_AA2G130600, AALP_AA2G130800, AALP_AA2G133900, AALP_AA2G136400, AALP_AA2G139000, AALP_AA2G139600, AALP_AA2G145200, AALP_AA2G145300, AALP_AA2G146400, AALP_AA2G147000,
AALP_AA2G153100, AALP_AA2G156000, AALP_AA2G157400, AALP_AA2G157500, AALP_AA2G159400, AALP_AA2G159800, AALP_AA2G162200, AALP_AA2G166300, AALP_AA2G168700, AALP_AA2G176800, AALP_AA2G177100, AALP_AA2G177500, AALP_AA2G178700, AALP_AA2G181300, AALP_AA2G181800, AALP_AA2G181900, AALP_AA2G184200, AALP_AA2G187100, AALP_AA2G188600, AALP_AA2G193100, AALP_AA2G195500, AALP_AA2G198000, AALP_AA2G198200, AALP_AA2G199500, AALP_AA2G201200,
AALP_AA2G204500, AALP_AA2G206600, AALP_AA2G207200, AALP_AA2G207500, AALP_AA2G208300, AALP_AA2G214000, AALP_AA2G216800, AALP_AA2G217900, AALP_AA2G220700, AALP_AA2G221100, AALP_AA2G224400, AALP_AA2G224600, AALP_AA2G226300, AALP_AA2G229600, AALP_AA2G230500, AALP_AA2G233400, AALP_AA2G234000, AALP_AA2G234400, AALP_AA2G235800, AALP_AA2G237400, AALP_AA2G239300, AALP_AA2G239700, AALP_AA2G240100, AALP_AA2G240200, AALP_AA2G241400,
AALP_AA2G241500, AALP_AA2G242300, AALP_AA2G242800, AALP_AA2G243000, AALP_AA2G243900, AALP_AA2G244900, AALP_AA2G251800, AALP_AA2G252900, AALP_AA2G254100, AALP_AA2G254600, AALP_AA2G255000, AALP_AA2G259600, AALP_AA2G263000, AALP_AA3G001300, AALP_AA3G006800, AALP_AA3G009400, AALP_AA3G009500, AALP_AA3G010200, AALP_AA3G016400, AALP_AA3G016600, AALP_AA3G018100, AALP_AA3G023300, AALP_AA3G024800, AALP_AA3G025900, AALP_AA3G027400,
AALP_AA3G027900, AALP_AA3G029700, AALP_AA3G038200, AALP_AA3G043300, AALP_AA3G046700, AALP_AA3G047800, AALP_AA3G053300, AALP_AA3G057700, AALP_AA3G062500, AALP_AA3G067900, AALP_AA3G068200, AALP_AA3G068300, AALP_AA3G069400, AALP_AA3G069700, AALP_AA3G069800, AALP_AA3G070100, AALP_AA3G071100, AALP_AA3G071200, AALP_AA3G074900, AALP_AA3G077400, AALP_AA3G077500, AALP_AA3G083900, AALP_AA3G084900, AALP_AA3G093100, AALP_AA3G097300,
AALP_AA3G097800, AALP_AA3G098000, AALP_AA3G100500, AALP_AA3G100600, AALP_AA3G108300, AALP_AA3G109500, AALP_AA3G113600, AALP_AA3G115100, AALP_AA3G117000, AALP_AA3G118600, AALP_AA3G118700, AALP_AA3G119300, AALP_AA3G119700, AALP_AA3G124100, AALP_AA3G125600, AALP_AA3G127700, AALP_AA3G128900, AALP_AA3G133100, AALP_AA3G135800, AALP_AA3G142300, AALP_AA3G143500, AALP_AA3G143600, AALP_AA3G146100, AALP_AA3G147200, AALP_AA3G151500,
AALP_AA3G152200, AALP_AA3G157100, AALP_AA3G157800, AALP_AA3G157900, AALP_AA3G158500, AALP_AA3G159600, AALP_AA3G159700, AALP_AA3G162800, AALP_AA3G163500, AALP_AA3G166300, AALP_AA3G167100, AALP_AA3G167500, AALP_AA3G169500, AALP_AA3G171100, AALP_AA3G173000, AALP_AA3G173100, AALP_AA3G173700, AALP_AA3G175400, AALP_AA3G176000, AALP_AA3G177300, AALP_AA3G177800, AALP_AA3G178000, AALP_AA3G178100, AALP_AA3G181200, AALP_AA3G183700,
AALP_AA3G191600, AALP_AA3G191900, AALP_AA3G192900, AALP_AA3G193300, AALP_AA3G197000, AALP_AA3G198100, AALP_AA3G200200, AALP_AA3G205800, AALP_AA3G206200, AALP_AA3G207400, AALP_AA3G207500, AALP_AA3G211200, AALP_AA3G211400, AALP_AA3G211500, AALP_AA3G213700, AALP_AA3G221200, AALP_AA3G226400, AALP_AA3G231100, AALP_AA3G238300, AALP_AA3G238400, AALP_AA3G240000, AALP_AA3G242300, AALP_AA3G242400, AALP_AA3G246200, AALP_AA3G249200,
AALP_AA3G250400, AALP_AA3G251200, AALP_AA3G251600, AALP_AA3G251700, AALP_AA3G253400, AALP_AA3G256100, AALP_AA3G263700, AALP_AA3G263800, AALP_AA3G266700, AALP_AA3G274000, AALP_AA3G276400, AALP_AA3G280200, AALP_AA3G282500, AALP_AA3G282700, AALP_AA3G283200, AALP_AA3G286800, AALP_AA3G286900, AALP_AA3G289100, AALP_AA3G294300, AALP_AA3G294600, AALP_AA3G297300, AALP_AA3G299200, AALP_AA3G300100, AALP_AA3G301900, AALP_AA3G303600,
AALP_AA3G305100, AALP_AA3G310700, AALP_AA3G310900, AALP_AA3G316600, AALP_AA3G317000, AALP_AA3G317800, AALP_AA3G320900, AALP_AA3G321400, AALP_AA3G323200, AALP_AA3G324100, AALP_AA3G329400, AALP_AA3G329500, AALP_AA3G333100, AALP_AA3G335300, AALP_AA3G335400, AALP_AA3G336200, AALP_AA3G343300, AALP_AA3G346400, AALP_AA3G348300, AALP_AA3G349700, AALP_AA3G357100, AALP_AA3G361400, AALP_AA3G364000, AALP_AA3G366900, AALP_AA3G369800,
AALP_AA3G374400, AALP_AA3G375800, AALP_AA4G002700, AALP_AA4G003500, AALP_AA4G003900, AALP_AA4G005000, AALP_AA4G008800, AALP_AA4G009900, AALP_AA4G010000, AALP_AA4G013500, AALP_AA4G014000, AALP_AA4G015300, AALP_AA4G017000, AALP_AA4G019300, AALP_AA4G019700, AALP_AA4G020800, AALP_AA4G022700, AALP_AA4G024500, AALP_AA4G025300, AALP_AA4G030400, AALP_AA4G032000, AALP_AA4G032600, AALP_AA4G034000, AALP_AA4G036100, AALP_AA4G036200,
AALP_AA4G037400, AALP_AA4G037900, AALP_AA4G042700, AALP_AA4G045800, AALP_AA4G046600, AALP_AA4G047400, AALP_AA4G047700, AALP_AA4G048300, AALP_AA4G050200, AALP_AA4G055400, AALP_AA4G057200, AALP_AA4G062300, AALP_AA4G063500, AALP_AA4G063900, AALP_AA4G065100, AALP_AA4G073800, AALP_AA4G075200, AALP_AA4G078200, AALP_AA4G081100, AALP_AA4G083500, AALP_AA4G083900, AALP_AA4G085100, AALP_AA4G089300, AALP_AA4G093200, AALP_AA4G094100,
AALP_AA4G095000, AALP_AA4G098500, AALP_AA4G101600, AALP_AA4G105000, AALP_AA4G105100, AALP_AA4G107600, AALP_AA4G108600, AALP_AA4G118900, AALP_AA4G120000, AALP_AA4G121200, AALP_AA4G122300, AALP_AA4G128400, AALP_AA4G131600, AALP_AA4G135000, AALP_AA4G135600, AALP_AA4G137500, AALP_AA4G142600, AALP_AA4G145400, AALP_AA4G145500, AALP_AA4G148600, AALP_AA4G151900, AALP_AA4G152000, AALP_AA4G152700, AALP_AA4G154200, AALP_AA4G160300,
AALP_AA4G161000, AALP_AA4G162500, AALP_AA4G165100, AALP_AA4G168500, AALP_AA4G169800, AALP_AA4G170200, AALP_AA4G176200, AALP_AA4G182000, AALP_AA4G182700, AALP_AA4G184000, AALP_AA4G184500, AALP_AA4G186000, AALP_AA4G188900, AALP_AA4G191700, AALP_AA4G191800, AALP_AA4G197200, AALP_AA4G197800, AALP_AA4G201200, AALP_AA4G202300, AALP_AA4G203800, AALP_AA4G209000, AALP_AA4G211400, AALP_AA4G213600, AALP_AA4G213800, AALP_AA4G214500,
AALP_AA4G217600, AALP_AA4G218300, AALP_AA4G219800, AALP_AA4G221900, AALP_AA4G224000, AALP_AA4G224400, AALP_AA4G226200, AALP_AA4G227400, AALP_AA4G227500, AALP_AA4G228500, AALP_AA4G233300, AALP_AA4G236400, AALP_AA4G236500, AALP_AA4G239000, AALP_AA4G240100, AALP_AA4G240700, AALP_AA4G242700, AALP_AA4G242800, AALP_AA4G242900, AALP_AA4G243900, AALP_AA4G245800, AALP_AA4G247600, AALP_AA4G248800, AALP_AA4G249500, AALP_AA4G251000,
AALP_AA4G252300, AALP_AA4G259700, AALP_AA4G261100, AALP_AA4G262500, AALP_AA4G265400, AALP_AA4G267400, AALP_AA4G268500, AALP_AA4G269400, AALP_AA4G270700, AALP_AA4G272200, AALP_AA4G272700, AALP_AA4G272800, AALP_AA5G000100, AALP_AA5G000200, AALP_AA5G000400, AALP_AA5G005600, AALP_AA5G007700, AALP_AA5G008200, AALP_AA5G009100, AALP_AA5G011000, AALP_AA5G014700, AALP_AA5G025900, AALP_AA5G026400, AALP_AA5G026900, AALP_AA5G037700,
AALP_AA5G041300, AALP_AA5G044300, AALP_AA5G050300, AALP_AA5G055500, AALP_AA5G057400, AALP_AA5G059800, AALP_AA5G064300, AALP_AA5G065500, AALP_AA5G068000, AALP_AA5G068500, AALP_AA5G069400, AALP_AA5G069500, AALP_AA5G072600, AALP_AA5G074700, AALP_AA5G081700, AALP_AA5G082200, AALP_AA5G083400, AALP_AA5G089200, AALP_AA5G094000, AALP_AA5G100300, AALP_AA5G101800, AALP_AA5G103900, AALP_AA5G110400, AALP_AA5G118100, AALP_AA5G129200,
AALP_AA5G130000, AALP_AA5G132200, AALP_AA5G135300, AALP_AA5G137400, AALP_AA5G143700, AALP_AA5G144400, AALP_AA5G147500, AALP_AA5G149100, AALP_AA5G156300, AALP_AA5G158300, AALP_AA5G159000, AALP_AA5G159900, AALP_AA5G160100, AALP_AA5G167400, AALP_AA5G168100, AALP_AA5G171000, AALP_AA5G171900, AALP_AA5G172200, AALP_AA5G174100, AALP_AA5G174200, AALP_AA5G177700, AALP_AA5G178200, AALP_AA5G179700, AALP_AA5G182200, AALP_AA5G182600,
AALP_AA5G182900, AALP_AA5G184700, AALP_AA5G185100, AALP_AA5G188000, AALP_AA5G188100, AALP_AA5G191100, AALP_AA5G192000, AALP_AA5G196100, AALP_AA5G199400, AALP_AA5G201100, AALP_AA5G202900, AALP_AA5G204000, AALP_AA5G204500, AALP_AA5G208000, AALP_AA5G208100, AALP_AA5G209000, AALP_AA5G209500, AALP_AA5G213500, AALP_AA5G213600, AALP_AA5G225600, AALP_AA5G227700, AALP_AA5G227900, AALP_AA5G237400, AALP_AA5G238900, AALP_AA5G240000,
AALP_AA5G246600, AALP_AA5G255700, AALP_AA5G256200, AALP_AA5G257600, AALP_AA5G262500, AALP_AA5G262700, AALP_AA5G269300, AALP_AA5G271700, AALP_AA5G272300, AALP_AA5G273600, AALP_AA5G275000, AALP_AA5G275200, AALP_AA5G275500, AALP_AA5G278300, AALP_AA5G278800, AALP_AA5G280800, AALP_AA5G281900, AALP_AA5G282400, AALP_AA5G286500, AALP_AA5G292000, AALP_AA6G003300, AALP_AA6G005000, AALP_AA6G006700, AALP_AA6G006800, AALP_AA6G009400,
AALP_AA6G012700, AALP_AA6G013500, AALP_AA6G016800, AALP_AA6G018200, AALP_AA6G025100, AALP_AA6G026400, AALP_AA6G029100, AALP_AA6G030200, AALP_AA6G031800, AALP_AA6G034000, AALP_AA6G036100, AALP_AA6G036800, AALP_AA6G037700, AALP_AA6G041000, AALP_AA6G042000, AALP_AA6G044700, AALP_AA6G045100, AALP_AA6G047100, AALP_AA6G048400, AALP_AA6G048500, AALP_AA6G052000, AALP_AA6G055000, AALP_AA6G055100, AALP_AA6G055800, AALP_AA6G057300,
AALP_AA6G057500, AALP_AA6G058100, AALP_AA6G060800, AALP_AA6G062700, AALP_AA6G066900, AALP_AA6G072900, AALP_AA6G074800, AALP_AA6G075600, AALP_AA6G076400, AALP_AA6G077700, AALP_AA6G078000, AALP_AA6G082600, AALP_AA6G082800, AALP_AA6G084200, AALP_AA6G092100, AALP_AA6G098800, AALP_AA6G102700, AALP_AA6G109100, AALP_AA6G112400, AALP_AA6G113900, AALP_AA6G116400, AALP_AA6G116500, AALP_AA6G119200, AALP_AA6G125000, AALP_AA6G125800,
AALP_AA6G125900, AALP_AA6G126000, AALP_AA6G132600, AALP_AA6G133000, AALP_AA6G141800, AALP_AA6G142200, AALP_AA6G148200, AALP_AA6G148300, AALP_AA6G149700, AALP_AA6G150400, AALP_AA6G154000, AALP_AA6G156200, AALP_AA6G161300, AALP_AA6G161500, AALP_AA6G164700, AALP_AA6G169800, AALP_AA6G171100, AALP_AA6G172700, AALP_AA6G180200, AALP_AA6G181100, AALP_AA6G186100, AALP_AA6G186300, AALP_AA6G188900, AALP_AA6G191200, AALP_AA6G192000,
AALP_AA6G192600, AALP_AA6G197500, AALP_AA6G198300, AALP_AA6G202000, AALP_AA6G202900, AALP_AA6G203800, AALP_AA6G203900, AALP_AA6G204500, AALP_AA6G205600, AALP_AA6G205900, AALP_AA6G209600, AALP_AA6G211200, AALP_AA6G211400, AALP_AA6G212300, AALP_AA6G215400, AALP_AA6G215500, AALP_AA6G216400, AALP_AA6G217800, AALP_AA6G219900, AALP_AA6G228700, AALP_AA6G229900, AALP_AA6G230600, AALP_AA6G234600, AALP_AA6G237100, AALP_AA6G255300,
AALP_AA6G259900, AALP_AA6G263000, AALP_AA6G268200, AALP_AA6G274100, AALP_AA6G275100, AALP_AA6G275200, AALP_AA6G276500, AALP_AA6G276600, AALP_AA6G277100, AALP_AA6G282000, AALP_AA6G286400, AALP_AA6G287300, AALP_AA6G289000, AALP_AA6G289400, AALP_AA6G294500, AALP_AA6G294600, AALP_AA6G297500, AALP_AA6G297700, AALP_AA6G298900, AALP_AA6G299500, AALP_AA6G299800, AALP_AA6G304400, AALP_AA6G304700, AALP_AA6G305900, AALP_AA6G306900,
AALP_AA6G308000, AALP_AA6G309800, AALP_AA6G310200, AALP_AA6G313800, AALP_AA6G317100, AALP_AA6G318000, AALP_AA6G320300, AALP_AA6G321600, AALP_AA6G324000, AALP_AA6G325200, AALP_AA6G330800, AALP_AA6G333000, AALP_AA6G334000, AALP_AA6G334700, AALP_AA6G335800, AALP_AA6G338100, AALP_AA6G341400, AALP_AA6G343100, AALP_AA6G347000, AALP_AA6G348800, AALP_AA6G353300, AALP_AA6G354100, AALP_AA6G358800, AALP_AA7G004100, AALP_AA7G004200,
AALP_AA7G005000, AALP_AA7G009100, AALP_AA7G009700, AALP_AA7G012800, AALP_AA7G012900, AALP_AA7G015900, AALP_AA7G016600, AALP_AA7G019100, AALP_AA7G020000, AALP_AA7G021100, AALP_AA7G021200, AALP_AA7G021500, AALP_AA7G024900, AALP_AA7G025500, AALP_AA7G028100, AALP_AA7G030000, AALP_AA7G031300, AALP_AA7G031500, AALP_AA7G031600, AALP_AA7G038400, AALP_AA7G038600, AALP_AA7G040800, AALP_AA7G041300, AALP_AA7G042500, AALP_AA7G044200,
AALP_AA7G044300, AALP_AA7G051800, AALP_AA7G052300, AALP_AA7G053200, AALP_AA7G054200, AALP_AA7G056400, AALP_AA7G057100, AALP_AA7G057900, AALP_AA7G059800, AALP_AA7G060400, AALP_AA7G062900, AALP_AA7G068200, AALP_AA7G070100, AALP_AA7G075400, AALP_AA7G077500, AALP_AA7G080900, AALP_AA7G085200, AALP_AA7G085700, AALP_AA7G086800, AALP_AA7G087600, AALP_AA7G090300, AALP_AA7G091500, AALP_AA7G093200, AALP_AA7G101800, AALP_AA7G101900,
AALP_AA7G103800, AALP_AA7G104700, AALP_AA7G105500, AALP_AA7G110400, AALP_AA7G116000, AALP_AA7G119300, AALP_AA7G119400, AALP_AA7G124200, AALP_AA7G124500, AALP_AA7G124800, AALP_AA7G126300, AALP_AA7G128600, AALP_AA7G128900, AALP_AA7G134900, AALP_AA7G138100, AALP_AA7G139000, AALP_AA7G141300, AALP_AA7G141600, AALP_AA7G145900, AALP_AA7G146800, AALP_AA7G147900, AALP_AA7G148000, AALP_AA7G149300, AALP_AA7G150100, AALP_AA7G153900,
AALP_AA7G156600, AALP_AA7G158900, AALP_AA7G163400, AALP_AA7G165700, AALP_AA7G166100, AALP_AA7G167200, AALP_AA7G172000, AALP_AA7G179200, AALP_AA7G180600, AALP_AA7G182400, AALP_AA7G189400, AALP_AA7G191000, AALP_AA7G191200, AALP_AA7G191400, AALP_AA7G191800, AALP_AA7G193600, AALP_AA7G193900, AALP_AA7G198100, AALP_AA7G198900, AALP_AA7G201000, AALP_AA7G201500, AALP_AA7G202400, AALP_AA7G202600, AALP_AA7G202700, AALP_AA7G202800,
AALP_AA7G205600, AALP_AA7G214400, AALP_AA7G215100, AALP_AA7G219700, AALP_AA7G229900, AALP_AA7G232000, AALP_AA7G233900, AALP_AA7G235400, AALP_AA7G235500, AALP_AA7G237400, AALP_AA7G241200, AALP_AA7G248700, AALP_AA7G256200, AALP_AA7G260200, AALP_AA7G265900, AALP_AA7G266400, AALP_AA7G267800, AALP_AA7G268000, AALP_AA7G270100, AALP_AA7G271400, AALP_AA7G273900, AALP_AA7G274400, AALP_AA7G276000, AALP_AA8G002700, AALP_AA8G003200,
AALP_AA8G003300, AALP_AA8G004000, AALP_AA8G004700, AALP_AA8G005400, AALP_AA8G005800, AALP_AA8G005900, AALP_AA8G007600, AALP_AA8G010800, AALP_AA8G012200, AALP_AA8G012800, AALP_AA8G012900, AALP_AA8G015200, AALP_AA8G015500, AALP_AA8G024000, AALP_AA8G026300, AALP_AA8G026900, AALP_AA8G028700, AALP_AA8G029000, AALP_AA8G033200, AALP_AA8G036000, AALP_AA8G040100, AALP_AA8G041200, AALP_AA8G042700, AALP_AA8G044400, AALP_AA8G049900,
AALP_AA8G050000, AALP_AA8G050200, AALP_AA8G050700, AALP_AA8G052200, AALP_AA8G053200, AALP_AA8G054700, AALP_AA8G055100, AALP_AA8G055800, AALP_AA8G059500, AALP_AA8G062900, AALP_AA8G063000, AALP_AA8G063100, AALP_AA8G068200, AALP_AA8G068900, AALP_AA8G069900, AALP_AA8G072100, AALP_AA8G073800, AALP_AA8G076800, AALP_AA8G078500, AALP_AA8G081700, AALP_AA8G083500, AALP_AA8G087800, AALP_AA8G088900, AALP_AA8G090000, AALP_AA8G090600,
AALP_AA8G090900, AALP_AA8G091000, AALP_AA8G092100, AALP_AA8G093400, AALP_AA8G104500, AALP_AA8G106900, AALP_AA8G108600, AALP_AA8G109500, AALP_AA8G109800, AALP_AA8G115000, AALP_AA8G118600, AALP_AA8G119600, AALP_AA8G122100, AALP_AA8G127000, AALP_AA8G131600, AALP_AA8G131900, AALP_AA8G132000, AALP_AA8G132300, AALP_AA8G135500, AALP_AA8G139200, AALP_AA8G144200, AALP_AA8G155400, AALP_AA8G162300, AALP_AA8G162600, AALP_AA8G164400,
AALP_AA8G165300, AALP_AA8G165400, AALP_AA8G171200, AALP_AA8G175000, AALP_AA8G178000, AALP_AA8G180300, AALP_AA8G180500, AALP_AA8G183100, AALP_AA8G184300, AALP_AA8G186500, AALP_AA8G186900, AALP_AA8G187500, AALP_AA8G188800, AALP_AA8G189500, AALP_AA8G197600, AALP_AA8G198000, AALP_AA8G204800, AALP_AA8G204900, AALP_AA8G206800, AALP_AA8G208300, AALP_AA8G208400, AALP_AA8G209000, AALP_AA8G209800, AALP_AA8G214400, AALP_AA8G220600,
AALP_AA8G220700, AALP_AA8G225100, AALP_AA8G232700, AALP_AA8G233700, AALP_AA8G235500, AALP_AA8G238900, AALP_AA8G240800, AALP_AA8G242400, AALP_AA8G244800, AALP_AA8G255700, AALP_AA8G260700, AALP_AA8G262300, AALP_AA8G264000, AALP_AA8G270300, AALP_AA8G272900, AALP_AA8G279700, AALP_AA8G280900, AALP_AA8G281000, AALP_AA8G282000, AALP_AA8G282400, AALP_AA8G282500, AALP_AA8G285400, AALP_AA8G285500, AALP_AA8G286300, AALP_AA8G289300,
AALP_AA8G291700, AALP_AA8G295200, AALP_AA8G296000, AALP_AA8G301500, AALP_AA8G305200, AALP_AA8G306300, AALP_AA8G309300, AALP_AA8G311700, AALP_AA8G313700, AALP_AA8G313800, AALP_AA8G314300, AALP_AA8G317200, AALP_AA8G317800, AALP_AA8G322900, AALP_AA8G328300, AALP_AA8G328400, AALP_AA8G334200, AALP_AA8G336400, AALP_AA8G337200, AALP_AA8G340600, AALP_AA8G342200, AALP_AA8G342300, AALP_AA8G343900, AALP_AA8G347700, AALP_AA8G350900,
AALP_AA8G351500, AALP_AA8G352000, AALP_AA8G355500, AALP_AA8G355600, AALP_AA8G360600, AALP_AA8G364900, AALP_AA8G366200, AALP_AA8G367500, AALP_AA8G376300, AALP_AA8G377900, AALP_AA8G378000, AALP_AA8G383900, AALP_AA8G386200, AALP_AA8G386800, AALP_AA8G389800, AALP_AA8G391100, AALP_AA8G393400, AALP_AA8G393900, AALP_AA8G398900, AALP_AA8G404500, AALP_AA8G407400, AALP_AA8G410500, AALP_AA8G411200, AALP_AA8G411800, AALP_AA8G413800,
AALP_AA8G414100, AALP_AA8G421300, AALP_AA8G425900, AALP_AA8G426300, AALP_AA8G426500, AALP_AA8G427100, AALP_AA8G428400, AALP_AA8G432000, AALP_AA8G432900, AALP_AA8G433000, AALP_AA8G433200, AALP_AA8G434100, AALP_AA8G434200, AALP_AA8G435500, AALP_AA8G439600, AALP_AA8G440500, AALP_AA8G441500, AALP_AA8G441600, AALP_AA8G442400, AALP_AA8G444000, AALP_AA8G445200, AALP_AA8G446400, AALP_AA8G447200, AALP_AA8G456200, AALP_AA8G456800,
AALP_AA8G461300, AALP_AA8G461900, AALP_AA8G467600, AALP_AA8G475100, AALP_AA8G477700, AALP_AA8G479000, AALP_AA8G479900, AALP_AA8G480000, AALP_AA8G480900, AALP_AA8G483500, AALP_AA8G484200, AALP_AA8G484500, AALP_AA8G489100, AALP_AA8G492400, AALP_AA8G494300, AALP_AA8G495500, AALP_AA8G497000, AALP_AA8G497700, AALP_AA8G499100, AALP_AA8G502200, AALP_AA8G502500, AALP_AA8G505300, AALP_AA8G508300, AALP_AA8G509600, AALP_AA8G511600,
AALP_AAs38924U000100, AALP_AAs39056U000300, AALP_AAs39056U000400, AALP_AAs39239U000100, AALP_AAs39294U000100, AALP_AAs39564U000100, AALP_AAs39978U000300, AALP_AAs40050U000100, AALP_AAs40229U000100, AALP_AAs40544U000100, AALP_AAs40745U000100, AALP_AAs40983U000100, AALP_AAs41372U000100, AALP_AAs41372U000200, AALP_AAs41740U000200, AALP_AAs41929U000200, AALP_AAs42001U000100, AALP_AAs42226U000300, AALP_AAs42616U000100, AALP_AAs42697U000100, AALP_AAs43149U000100, AALP_AAs43269U000100, AALP_AAs44256U000300, AALP_AAs44455U000100, AALP_AAs44594U000100,
AALP_AAs44594U000200, AALP_AAs44809U000100, AALP_AAs44920U000400, AALP_AAs44946U000200, AALP_AAs45037U000200, AALP_AAs45078U000400, AALP_AAs45079U000100, AALP_AAs45280U000100, AALP_AAs45940U000100, AALP_AAs45999U000100, AALP_AAs46344U000100, AALP_AAs46587U000100, AALP_AAs46602U000100, AALP_AAs46730U000200, AALP_AAs46761U000100, AALP_AAs47289U000200, AALP_AAs47492U000400, AALP_AAs47561U000100, AALP_AAs47561U000700, AALP_AAs47726U000300, AALP_AAs47927U000100, AALP_AAs48252U000800, AALP_AAs48668U000200, AALP_AAs48859U000100, AALP_AAs48948U000100,
AALP_AAs49362U000300, AALP_AAs49655U000100, AALP_AAs49668U000100, AALP_AAs49767U000400, AALP_AAs50152U000100, AALP_AAs50485U000100, AALP_AAs50665U000400, AALP_AAs50735U000100, AALP_AAs50848U000100, AALP_AAs51708U000100, AALP_AAs51720U000500, AALP_AAs51720U000700, AALP_AAs51730U000100, AALP_AAs51800U000400, AALP_AAs51800U000500, AALP_AAs51909U000100, AALP_AAs52006U000300, AALP_AAs52495U000100, AALP_AAs52520U000200, AALP_AAs52579U000100, AALP_AAs52811U000100, AALP_AAs52993U000100, AALP_AAs53541U000100, AALP_AAs54433U000100, AALP_AAs54771U000100,
AALP_AAs55026U000400, AALP_AAs55026U000500, AALP_AAs55118U000100, AALP_AAs55270U000100, AALP_AAs55428U000200, AALP_AAs55890U000100, AALP_AAs56077U000100, AALP_AAs56437U000100, AALP_AAs56774U000300, AALP_AAs56901U000700, AALP_AAs56943U000100, AALP_AAs58398U000100, AALP_AAs58765U000400, AALP_AAs59053U000100, AALP_AAs59235U000200, AALP_AAs59458U000200, AALP_AAs59619U000100, AALP_AAs59619U000200, AALP_AAs59815U000100, AALP_AAs59863U000100, AALP_AAs59973U000100, AALP_AAs60086U000100, AALP_AAs60231U000100, AALP_AAs60231U000200, AALP_AAs61185U000200,
AALP_AAs61625U000200, AALP_AAs61805U000100, AALP_AAs62920U001400, AALP_AAs63066U000100, AALP_AAs63144U000100, AALP_AAs63292U000100, AALP_AAs63807U000100, AALP_AAs64066U000200, AALP_AAs64941U000100, AALP_AAs64964U000100, AALP_AAs65930U000100, AALP_AAs65934U000200, AALP_AAs66174U000100, AALP_AAs66564U000100, AALP_AAs66709U000100, AALP_AAs66747U000700, AALP_AAs67063U000300, AALP_AAs67142U000200, AALP_AAs67532U000300, AALP_AAs67539U000500, AALP_AAs67608U000100, AALP_AAs67613U000100, AALP_AAs67696U000300, AALP_AAs67788U000100, AALP_AAs67825U000100,
AALP_AAs67893U000100, AALP_AAs68017U000300, AALP_AAs68065U000100, AALP_AAs68319U000100, AALP_AAs68319U000200, AALP_AAs68488U000900, AALP_AAs68684U000100, AALP_AAs68732U000100, AALP_AAs68826U000100, AALP_AAs68909U000100, AALP_AAs69744U000100, AALP_AAs69847U000400, AALP_AAs70172U000100, AALP_AAs70527U000200, AALP_AAs70678U000100, AALP_AAs71109U000200, AALP_AAs71350U000100, AALP_AAs71510U000100, AALP_AAs71535U000100, AALP_AAs71648U000200, AALP_AAs71746U000800, AALP_AAs71926U000100, AALP_AAs72209U000100, AALP_AAs72259U000100, AALP_AAs72355U000200,
AALP_AAs72355U000300, AALP_AAs73017U000200, AALP_AAs74554U000100, NCS6, SPL12

Regulon: AALP_AA3G158900 targets
